Pathways of neurodegeneration - multiple diseases - Ovis canadensis (bighorn sheep)
KEGG pathway ocan05022
Organism: Ovis canadensis (bighorn sheep) (Eukaryotes > Animals > Mammals > Artiodactyla)
Projected from a reference pathway through KEGG orthologs, so not all of it need apply to this organism.
Only part of this genome's gene assignments is listed here.
Class: Human Diseases > Neurodegenerative disease

Neurodegeneration is generally defined as progressive, irreversible loss of neurons, which may affect either the peripheral or central nervous system (CNS). Neurodegenerative diseases (NDs) include highly debilitating illnesses, such as Alzheimer (AD), Parkinson disease (PD), amyotrophic lateral sclerosis, Huntington disease, spinocerebellar ataxias, and prion diseases (PrD). The hallmark event, which is thought to be at the root of these diseases, is the progressive accumulation of misfolded protein aggregates. Major basic processes include abnormal protein dynamics due to deficiency of the ubiquitin-proteosome-autophagy system, oxidative stress and free radical formation, endoplasmic reticulum stress, mitochondrial dysfunction and (secondary) disruptions of axonal transport.

[Interactions and regulation (reference wiring, genes placed by orthology)]
- Key: -> activation, -| inhibition, => induced expression, =| repressed expression, --- binding, -+- dissociation, ..> indirect effect, -/- lost interaction, ... state change.
- Protein --- UBA52 group (UBA52, UBC, UBB, 138417555 [RP-L40e])
- PRNP -| the complex of PSMA6 group (PSMA6, PSMA2, PSMA4, PSMA7, PSMA8, PSMA5, PSMA1, PSMA3, PSMB6, PSMB3, PSMB2, PSMB5, PSMB1, 138445431 [PSMA3]) + PSMC1 group (PSMC1, PSMC6, PSMC3, PSMD2, PSMD3, PSMD12, PSMD11, PSMD6, PSMD14, PSMD8, ADRM1, SEM1)
- SOD1 -| the complex of PSMA6 group + PSMC1 group
- SNCA -| the complex of PSMA6 group + PSMC1 group
- Amyloid beta protein 40/Amyloid beta protein 42 -| the complex of PSMA6 group + PSMC1 group
- HTT -| the complex of PSMA6 group + PSMC1 group
- TARDBP -> PSMA6 group (indirect effect)
- Amyloid beta protein 40/Amyloid beta protein 42 -> CHRM1/CHRM3; GRIN2A/GRIN2C/GRIN2D
- Amyloid beta protein 40/Amyloid beta protein 42 -> GRM5 (indirect effect)
- CHRM1/CHRM3 -> GNAQ
- GNAQ -> PLCB1 group (PLCB1, PLCB4, PLCB3, PLCB2, PLCG1)
- PLCB1 group -> Diacylglycerol; D-myo-Inositol 1,4,5-trisphosphate
- Diacylglycerol -> PRKCA/PRKCB/PRKCG
- D-myo-Inositol 1,4,5-trisphosphate -> ITPR1/ITPR2
- GRM5 -> GNAQ
- Acetylcholine -> CHRM1/CHRM3
- UBE2L3 --- UBA52 group
- PRNP -> GRIN2A/GRIN2C/GRIN2D (indirect effect)
- PSEN1/PSEN2 -> ITPR1/ITPR2; RYR1/RYR2/RYR3
- VAPB -| ATF6
- ATF6 => DDIT3; HSPA5; XBP1
- UBA1 --- UBA52 group
- L-Glutamate -> GRM5; GRIN2A/GRIN2C/GRIN2D; GRIA2/GRIA3/GRIA4
- PDYN -> GRIN2A/GRIN2C/GRIN2D
- HTT -/- DLG4
- DLG4 -> GRIN2A/GRIN2C/GRIN2D
- HTT -> ITPR1/ITPR2
- ATXN2/ATXN2L/ATXN3 -> ITPR1/ITPR2
- Calcium cation -> CALML6 group (CALML6, CALM3, CALM2, CALML4, CALM1, 138417866 [CALM], 138930981 [CALM])
- CALML6 group -> PPP3CB group (PPP3CB, PPP3CC, PPP3CA, PPP3R2, PPP3R1)
- PPP3CB group -> BAD (dephosphorylation)
- SOD1 -| HSPA5
- HSPA5 -| ATF6; ERN1; EIF2AK3
- ERN1 -> XBP1; TRAF2
- TRAF2 -> MAP3K5
- MAP3K5 -> MAP2K7
- MAP2K7 -> MAPK8/MAPK9/MAPK10 (phosphorylation)
- XBP1 => DDIT3
- EIF2AK3 -> EIF2S1/138432526 [EIF2S1]
- EIF2S1/138432526 [EIF2S1] -> ATF4/138445340 [ATF4]
- ATF4/138445340 [ATF4] => DDIT3
- SNCA -| HSPA5
- Amyloid beta protein 40/Amyloid beta protein 42 -> CACNA1B group (CACNA1B, CACNA1C, CACNA1D, CACNA1S); 138423781 [CHRNA7]; FAS
- FAS -> FADD
- FADD -> CASP8
- CASP8 -> BID
- BID -> BAX; BAK1
- PRNP -| CACNA1B group
- HTT -| STX1A
- STX1A -| CACNA1B group
- PRNP -| HSPA5
- HTT -> MAP3K10
- MAP3K10 -> MAP2K7 (phosphorylation)
- Rotenone -| ND1 group (ND1, ND3, ND4, ND6, NDUFV1, NDUFV2, NDUFA2, NDUFA5, NDUFA8, NDUFA9, NDUFAB1, NDUFA12, NDUFA13, NDUFB2, NDUFB3, NDUFB5, NDUFB8, NDUFB10, NDUFB11, NDUFS1, NDUFS4, NDUFS5, NDUFS8, 138418706 [NDUFA5], 138424825 [NDUFB11], 138421874 [NDUFC1])
- FASLG -> FAS
- 1-Methyl-4-phenylpyridinium -| ND1 group
- PINK1 -| ND1 group
- SNCA -| ND1 group
- TARDBP -| ND1 group
- HTT -/- CASP8
- CASP8 -> CASP3
- Maneb -| CYTB group (CYTB, CYC1, UQCRC2, UQCRH, UQCR10, 138442441 [QCR9])
- SOD1 -| VDAC1; TOMM40L/TOMM40
- SOD1 -> Superoxide/Hydrogen peroxide (indirect effect)
- Amyloid beta protein 40/Amyloid beta protein 42 -| COX3 group (COX3, COX1, COX4I1, COX5A, COX5B, COX6A1, COX6A2, COX6B1, COX6B2, COX7A1, COX7A2L, COX7A2, COX7B2, COX7B, COX7C, COX8C, COX8A, 138433577 [COX5B], 138432744 [COX7B], 138422960 [COX7C], 138426599 [COX8], 138929804 [COX8])
- HTT -| SDHC; CYTB group
- BCL2 -| VDAC1
- APAF1 -> CASP9
- CASP9 -> CASP3
- Amyloid beta protein 40/Amyloid beta protein 42 -> PPID
- Amyloid beta protein 40/Amyloid beta protein 42 -| HSD17B10
- HSD17B10 -> VDAC1 group (VDAC1, SLC25A31, SLC25A4, SLC25A5, VDAC2, VDAC3, 138431370 [SLC25A4S], 138930900 [SLC25A4S])
- PPID -> VDAC1 group
- BCL2L1 -/- BAX
- TNF -> TNFRSF1A/TNFRSF1B
- TNFRSF1A/TNFRSF1B -> DAXX
- DAXX -> MAP3K5
- MAP3K5 -> MAP2K3 (phosphorylation)
- MAP2K3 -> MAPK13/MAPK11/MAPK12 (phosphorylation)
- the complex of TBK1 + TANK/138432653 [TANK] -> SMCR8 (phosphorylation)
- RAB1A -/- C9orf72
- C9orf72 -/- the complex of ULK1/ULK2 + ATG13 + ATG101
- the complex of ULK1/ULK2 + ATG13 + ATG101 -> the complex of BECN2/BECN1 + PIK3R4 (phosphorylation)
- HTT -| BECN2/BECN1
- ATXN3 -/- BECN2/BECN1
- ALS2 -/- RAB5A
- PSEN1 -> GSK3B
- GSK3B -| KIF5B group (KIF5B, KIF5C, KIF5A, KLC3, KLC1, KLC4, KLC2) (phosphorylation)
- NEFM -| KIF5B group
- NEFH -| KIF5B group
- MTOR -| ULK1/ULK2
- ATG101 -> RB1CC1 (phosphorylation)
- the complex of BECN2/BECN1 + PIK3R4 + NRBF2 + PIK3C3 + ATG14 -> 1-Phosphatidyl-1D-myo-inositol 3-phosphate
- 1-Phosphatidyl-1D-myo-inositol 3-phosphate -> WIPI1/WIPI2; ZFYVE1
- ATG2B/ATG2A --- WIPI1/WIPI2
- Calcium cation -> PPP3CB group; CAPN1/CAPN2
- PPP3CB group -> GSK3B
- GSK3B -> MAPT (phosphorylation)
- MAPT -| TUBB1 group (TUBB1, TUBB2B, TUBB, TUBB6, TUBB4B, TUBB4A, 138418555 [TUBB], 138425279 [TUBB])
- CALML6 group -> CAMK2G/CAMK2B/CAMK2D
- CAMK2G/CAMK2B/CAMK2D -> MAPT (phosphorylation)
- PRNP -> GSK3B; CSNK2B
- CSNK2B -| KIF5B group (phosphorylation)
- HTT -> MAPK8/MAPK9/MAPK10
- MAPK8/MAPK9/MAPK10 -| KIF5B group (phosphorylation)
- FZD7 group (FZD7, FZD1, FZD2, FZD3, FZD4, FZD8, FZD5, FZD6, FZD10, FZD9) -> DVL1/DVL3/DVL2
- DVL1/DVL3/DVL2 -| GSK3B
- GSK3B -| CTNNB1 (phosphorylation)
- CDK5 -> MAPT (phosphorylation)
- SOD1 -| DNAH17 group (DNAH17, DNAH2, DNAH5, DNAH10, DNAH12, DNAH1, DNAH8, DNAH3, DNAH7, DNAH6, DNAH11, DNAH9, DNAI2, DNAL1, 138415814 [DNAH])
- Amyloid beta protein 40/Amyloid beta protein 42 -> AGER
- Amyloid beta protein 40/Amyloid beta protein 42 -> DKK1/DKK4/DKK2 (indirect effect)
- DKK1/DKK4/DKK2 -| WNT1 group (WNT1, WNT2, WNT2B, WNT4, WNT5A, WNT5B, WNT6, WNT10A, WNT10B, WNT11, WNT16)
- WNT1 group -> the complex of LRP5/LRP6 + FZD7 group
- AGER -> KRAS/NRAS; CYBB/NOX4
- CYBB/NOX4 -> Superoxide
- Superoxide -> RELA/NFKB1
- RELA/NFKB1 => NOS2; PTGS2; TNF; IL6; IL1B; CSF1
- KRAS/NRAS -> ARAF/BRAF/RAF1
- ARAF/BRAF/RAF1 -> MAP2K1/MAP2K2 (phosphorylation)
- MAP2K1/MAP2K2 -> MAPK1/MAPK3 (phosphorylation)
- [Protein]-N(epsilon)-(carboxymethyl)lysine/[Protein]-N(epsilon)-(carboxyethyl)lysine/[Protein]-pyrraline -> AGER

[Genes]
- WNT2 (138439319): wingless-type MMTV integration site family, member 2 [K00182]
- WNT2B (138446021): wingless-type MMTV integration site family, member 2 [K00182]
- SDHC (138417174): succinate dehydrogenase (ubiquinone) cytochrome b560 subunit [K00236]
- WNT4 (138434427): wingless-type MMTV integration site family, member 4 [K00408]
- CYTB (11030007): ubiquinol-cytochrome c reductase cytochrome b subunit [K00412]
- CYC1 (138445657): ubiquinol-cytochrome c reductase cytochrome c1 subunit [K00413]
- UQCRC2 (138429132): ubiquinol-cytochrome c reductase core subunit 2 [K00415]
- UQCRH (138440632): ubiquinol-cytochrome c reductase subunit 6 [K00416]
- 138442441: ubiquinol-cytochrome c reductase subunit 9 [K00419]
- UQCR10 (138929777): ubiquinol-cytochrome c reductase subunit 9 [K00419]
- GPX8 (138422007): glutathione peroxidase [K00432; EC 1.11.1.9]
- GPX1 (138424875): glutathione peroxidase [K00432; EC 1.11.1.9]
- GPX5 (138425626): glutathione peroxidase [K00432; EC 1.11.1.9]
- GPX6 (138425629): glutathione peroxidase [K00432; EC 1.11.1.9]
- GPX3 (138441381): glutathione peroxidase [K00432; EC 1.11.1.9]
- GPX2 (138443819): glutathione peroxidase [K00432; EC 1.11.1.9]
- WNT5A (138424503): wingless-type MMTV integration site family, member 5 [K00444]
- WNT5B (138436066): wingless-type MMTV integration site family, member 5 [K00444]
- WNT6 (138432888): wingless-type MMTV integration site family, member 6 [K00445]
- PIK3C3 (138428449): phosphatidylinositol 3-kinase [K00914; EC 2.7.1.137]
- PLCG1 (138417735): phosphatidylinositol phospholipase C, gamma-1 [K01116; EC 3.1.4.11]
- WNT10A (138432887): wingless-type MMTV integration site family, member 10 [K01357]
- WNT10B (138438206): wingless-type MMTV integration site family, member 10 [K01357]
- CAPN1 (138427027): calpain-1 [K01367; EC 3.4.22.52]
- WNT11 (138420003): wingless-type MMTV integration site family, member 11 [K01384]
- WNT16 (138439459): wingless-type MMTV integration site family, member 16 [K01558]
- APAF1 (138437572): apoptotic protease-activating factor [K02084]
- APC2 (138441279): adenomatosis polyposis coli protein [K02085]
- APC (138443234): adenomatosis polyposis coli protein [K02085]
- CDK5 (138439644): cyclin-dependent kinase 5 [K02090; EC 2.7.11.22]
- CTNNB1 (138424209): catenin beta 1 [K02105]
- ATP8 (11030000): F-type H+-transporting ATPase subunit 8 [K02125]
- ATP6 (11030001): F-type H+-transporting ATPase subunit a [K02126]
- 138427682: F-type H+-transporting ATPase subunit b [K02127]
- ATP5PB (138445734): F-type H+-transporting ATPase subunit b [K02127]
- ATP5MC1 (138415092): F-type H+-transporting ATPase subunit c [K02128]
- ATP5MC3 (138433851): F-type H+-transporting ATPase subunit c [K02128]
- 138441503: F-type H+-transporting ATPase subunit c [K02128]
- ATP5F1A (138428268): F-type H+-transporting ATPase subunit alpha [K02132]
- ATP5F1B (138437505): F-type H+-transporting ATPase subunit beta [K02133; EC 7.1.2.2]
- ATP5F1E (138929739): F-type H+-transporting ATPase subunit epsilon [K02135]
- 138929817: F-type H+-transporting ATPase subunit epsilon [K02135]
- ATP5F1C (138417322): F-type H+-transporting ATPase subunit gamma [K02136]
- ATP5PO (138417875): F-type H+-transporting ATPase subunit O [K02137]
- ATP5PD (138414551): F-type H+-transporting ATPase subunit d [K02138]
- AXIN1 (138428695): axin 1 [K02157]
- BAD (138426998): Bcl-2-antagonist of cell death [K02158]
- BAX (138419063): apoptosis regulator BAX [K02159]
- BCL2 (138428422): apoptosis regulator Bcl-2 [K02161]
- DKK1 (138427596): dickkopf 1/2/4 [K02165]
- DKK4 (138430748): dickkopf 1/2/4 [K02165]
- DKK2 (138442340): dickkopf 1/2/4 [K02165]
- CALML6 (138415838): calmodulin [K02183]
- 138417866: calmodulin [K02183]
- CALM3 (138418203): calmodulin [K02183]
- CALM2 (138436962): calmodulin [K02183]
- CALML4 (138443328): calmodulin [K02183]
- CALM1 (138443945): calmodulin [K02183]
- 138930981: calmodulin [K02183]
- CASP3 (138431063): caspase 3 [K02187; EC 3.4.22.56]
- FZD2 (138415258): frizzled 2 [K02235]
- COX1 (11029998): cytochrome c oxidase subunit 1 [K02256; EC 7.1.1.9]
- COX3 (11030002): cytochrome c oxidase subunit 3 [K02262]
- COX4I1 (138419703): cytochrome c oxidase subunit 4 [K02263]
- COX5A (138423825): cytochrome c oxidase subunit 5a [K02264]
- 138433577: cytochrome c oxidase subunit 5b [K02265]
- COX5B (138437146): cytochrome c oxidase subunit 5b [K02265]
- COX6A1 (138422749): cytochrome c oxidase subunit 6a [K02266]
- COX6A2 (138428654): cytochrome c oxidase subunit 6a [K02266]
- COX6B1 (138418803): cytochrome c oxidase subunit 6b [K02267]
- COX6B2 (138419499): cytochrome c oxidase subunit 6b [K02267]
- COX7A1 (138418805): cytochrome c oxidase subunit 7a [K02270]
- COX7A2L (138437010): cytochrome c oxidase subunit 7a [K02270]
- COX7A2 (138444704): cytochrome c oxidase subunit 7a [K02270]
- 138432744: cytochrome c oxidase subunit 7b [K02271]
- COX7B2 (138442902): cytochrome c oxidase subunit 7b [K02271]
- COX7B (138931098): cytochrome c oxidase subunit 7b [K02271]
- 138422960: cytochrome c oxidase subunit 7c [K02272]
- COX7C (138440491): cytochrome c oxidase subunit 7c [K02272]
- COX8C (138423421): cytochrome c oxidase subunit 8 [K02273]
- 138426599: cytochrome c oxidase subunit 8 [K02273]
- COX8A (138929802): cytochrome c oxidase subunit 8 [K02273]
- 138929804: cytochrome c oxidase subunit 8 [K02273]
- DAXX (138425099): death-associated protein 6 [K02308]
- FZD3 (138433666): frizzled 3 [K02329]
- DVL1 (138416564): segment polarity protein dishevelled [K02353]
- DVL3 (138435188): segment polarity protein dishevelled [K02353]
- DVL2 (138447490): segment polarity protein dishevelled [K02353]
- FZD4 (138427180): frizzled 4 [K02354]
- FADD (138427215): FAS-associated death domain protein [K02373]
- FZD8 (138416932): frizzled 5/8 [K02375]
- FZD5 (138434154): frizzled 5/8 [K02375]
- FZD6 (138445915): frizzled 6 [K02376]
- FZD7 (138432853): frizzled 1/7 [K02432]
- FZD1 (138439096): frizzled 1/7 [K02432]
- NFKB1 (138442363): nuclear factor NF-kappa-B p105 subunit [K02580]
- PRKCA (138414601): classical protein kinase C alpha type [K02677; EC 2.7.11.13]
- PSMA1 (138420816): 20S proteasome subunit alpha 6 [K02725; EC 3.4.25.1]
- PSMA2 (138439430): 20S proteasome subunit alpha 2 [K02726; EC 3.4.25.1]
- PSMA3 (138443761): 20S proteasome subunit alpha 7 [K02727; EC 3.4.25.1]
- 138445431: 20S proteasome subunit alpha 7 [K02727; EC 3.4.25.1]
- PSMA4 (138423784): 20S proteasome subunit alpha 3 [K02728; EC 3.4.25.1]
- PSMA5 (138431980): 20S proteasome subunit alpha 5 [K02729; EC 3.4.25.1]
- PSMA6 (138423147): 20S proteasome subunit alpha 1 [K02730; EC 3.4.25.1]
- PSMA7 (138417084): 20S proteasome subunit alpha 4 [K02731; EC 3.4.25.1]
- PSMA8 (138428455): 20S proteasome subunit alpha 4 [K02731; EC 3.4.25.1]
- PSMB1 (138445436): 20S proteasome subunit beta 6 [K02732; EC 3.4.25.1]
- PSMB2 (138416449): 20S proteasome subunit beta 4 [K02734; EC 3.4.25.1]
- PSMB3 (138415142): 20S proteasome subunit beta 3 [K02735; EC 3.4.25.1]
- PSMB5 (138443411): 20S proteasome subunit beta 5 [K02737; EC 3.4.25.1]
- PSMB6 (138414934): 20S proteasome subunit beta 1 [K02738; EC 3.4.25.1]
- FZD10 (138422280): frizzled 9/10 [K02842]
- FZD9 (138428705): frizzled 9/10 [K02842]
- 138417555: ubiquitin-large subunit ribosomal protein L40e [K02927]
- UBA52 (138440680): ubiquitin-large subunit ribosomal protein L40e [K02927]
- PSMD2 (138435058): 26S proteasome regulatory subunit N1 [K03028]
- PSMD14 (138432798): 26S proteasome regulatory subunit N11 [K03030]
- PSMD8 (138418833): 26S proteasome regulatory subunit N12 [K03031]
- PSMD3 (138415174): 26S proteasome regulatory subunit N3 [K03033]
- PSMD12 (138415304): 26S proteasome regulatory subunit N5 [K03035]
- PSMD11 (138447242): 26S proteasome regulatory subunit N6 [K03036]
- PSMD6 (138424592): 26S proteasome regulatory subunit N7 [K03037]
- PSMC1 (138443232): 26S proteasome regulatory subunit 4 isoform X1 [K03062]
- PSMC6 (138443304): 26S proteasome regulatory subunit T4 [K03064]
- PSMC3 (138420712): 26S proteasome regulatory subunit T5 [K03065]
- LRP5 (138426773): low density lipoprotein receptor-related protein 5/6 [K03068]
- LRP6 (138437793): low density lipoprotein receptor-related protein 5/6 [K03068]
- GSK3B (138421119): glycogen synthase kinase 3 beta [K03083; EC 2.7.11.26]
- FRAT2 (138427878): frequently rearranged in advanced T-cell lymphomas 2 [K03096]
- CSNK2B (138425399): casein kinase II subunit beta [K03115]
- TNF (138425411): tumor necrosis factor superfamily, member 2 [K03156]
- TNFRSF1A (138437883): tumor necrosis factor receptor superfamily member 1A [K03158]
- TRAF2 (138435304): TNF receptor-associated factor 2 [K03173; EC 2.3.2.27]
- UBA1 (138930289): ubiquitin-activating enzyme E1 [K03178; EC 6.2.1.45]
- WNT1 (138438205): wingless-type MMTV integration site family, member 1 [K03209]
- 138432526: translation initiation factor 2 subunit 1 [K03237]
- EIF2S1 (138443828): translation initiation factor 2 subunit 1 [K03237]
- CAT (138420972): catalase [K03781; EC 1.11.1.6]
- CAPN2 (138416011): calpain-2 [K03853; EC 3.4.22.53]
- ND1 (11029996): NADH-ubiquinone oxidoreductase chain 1 [K03878; EC 7.1.1.2]
- ND3 (11030003): NADH-ubiquinone oxidoreductase chain 3 [K03880; EC 7.1.1.2]
- ND4 (11030005): NADH-ubiquinone oxidoreductase chain 4 [K03881; EC 7.1.1.2]
- ND6 (11030008): NADH-ubiquinone oxidoreductase chain 6 [K03884; EC 7.1.1.2]
- NDUFS1 (138434145): NADH dehydrogenase (ubiquinone) Fe-S protein 1 [K03934; EC 7.1.1.2]
- NDUFS4 (138422015): NADH dehydrogenase (ubiquinone) Fe-S protein 4 [K03937]
- NDUFS5 (138438875): NADH dehydrogenase (ubiquinone) Fe-S protein 5 [K03938]
- NDUFS8 (138426768): NADH dehydrogenase (ubiquinone) Fe-S protein 8 [K03941; EC 7.1.1.2]
- NDUFV1 (138426547): NADH dehydrogenase (ubiquinone) flavoprotein 1 [K03942; EC 7.1.1.2]
- NDUFV2 (138428212): NADH dehydrogenase (ubiquinone) flavoprotein 2 [K03943; EC 7.1.1.2]
- NDUFA2 (138441379): NADH dehydrogenase (ubiquinone) 1 alpha subcomplex subunit 2 [K03946]
- 138418706: NADH dehydrogenase (ubiquinone) 1 alpha subcomplex subunit 5 [K03949]
- NDUFA5 (138438900): NADH dehydrogenase (ubiquinone) 1 alpha subcomplex subunit 5 [K03949]
- NDUFA8 (138436647): NADH dehydrogenase (ubiquinone) 1 alpha subcomplex subunit 8 [K03952]
- NDUFA9 (138436024): NADH dehydrogenase (ubiquinone) 1 alpha subcomplex subunit 9 [K03953]
- NDUFAB1 (138429156): NADH dehydrogenase (ubiquinone) 1 alpha/beta subcomplex 1, acyl-carrier protein [K03955]
- NDUFB2 (138439566): NADH dehydrogenase (ubiquinone) 1 beta subcomplex subunit 2 [K03958]
- NDUFB3 (138434110): NADH dehydrogenase (ubiquinone) 1 beta subcomplex subunit 3 [K03959]
- NDUFB5 (138435279): NADH dehydrogenase (ubiquinone) 1 beta subcomplex subunit 5 [K03961]
- NDUFB8 (138427496): NADH dehydrogenase (ubiquinone) 1 beta subcomplex subunit 8 [K03964]
- NDUFB10 (138429241): NADH dehydrogenase (ubiquinone) 1 beta subcomplex subunit 10 [K03966]
- 138421874: NADH dehydrogenase (ubiquinone) 1 subunit C1 [K03967]
- CHRM1 (138426531): muscarinic acetylcholine receptor M1 [K04129]
- CHRM3 (138430003): muscarinic acetylcholine receptor M3 [K04131]
- GPR37 (138438903): prosaposin receptor [K04243]
- PPP3CB (138430154): serine/threonine-protein phosphatase 2B catalytic subunit [K04348; EC 3.1.3.16]
- PPP3CC (138433400): serine/threonine-protein phosphatase 2B catalytic subunit [K04348; EC 3.1.3.16]
- PPP3CA (138442368): serine/threonine-protein phosphatase 2B catalytic subunit [K04348; EC 3.1.3.16]
- BDNF (138420552): brain-derived neurotrophic factor [K04355]
- BRAF (138439564): B-Raf proto-oncogene serine/threonine-protein kinase [K04365; EC 2.7.11.1]
- RAF1 (138424298): RAF proto-oncogene serine/threonine-protein kinase [K04366; EC 2.7.11.1]
- MAP2K1 (138444295): mitogen-activated protein kinase kinase 1 [K04368; EC 2.7.12.2]
- MAP2K2 (138440265): mitogen-activated protein kinase kinase 2 [K04369; EC 2.7.12.2]
- MAPK1 (138422868): mitogen-activated protein kinase 1/3 [K04371; EC 2.7.11.24]
- MAPK3 (138428981): mitogen-activated protein kinase 1/3 [K04371; EC 2.7.11.24]
- ATF4 (138437921): cyclic AMP-dependent transcription factor ATF-4 [K04374]
- 138445340: cyclic AMP-dependent transcription factor ATF-4 [K04374]
- MAPT (138414371): microtubule-associated protein tau [K04380]
- AXIN2 (138414592): axin 2 [K04385]
- FASLG (138416478): tumor necrosis factor ligand superfamily member 6 [K04389]
- FAS (138427847): tumor necrosis factor receptor superfamily member 6 [K04390]
- CASP7 (138427710): caspase 7 [K04397; EC 3.4.22.60]
- CASP8 (138434119): caspase 8 [K04398; EC 3.4.22.61]
- CASP9 (138416571): caspase 9 [K04399; EC 3.4.22.62]
- MAP3K10 (138418861): mitogen-activated protein kinase kinase kinase 10 [K04418; EC 2.7.11.25]
- MAP3K5 (138444875): mitogen-activated protein kinase kinase kinase 5 [K04426; EC 2.7.11.25]
- MAP2K7 (138440220): mitogen-activated protein kinase kinase 7 [K04431; EC 2.7.12.2]
- MAP2K3 (138415043): mitogen-activated protein kinase kinase 3 [K04432; EC 2.7.12.2]
- MAPK8 (138430308): mitogen-activated protein kinase 8/9/10 (c-Jun N-terminal kinase) [K04440; EC 2.7.11.24]
- MAPK9 (138440071): mitogen-activated protein kinase 8/9/10 (c-Jun N-terminal kinase) [K04440; EC 2.7.11.24]
- MAPK10 (138442181): mitogen-activated protein kinase 8/9/10 (c-Jun N-terminal kinase) [K04440; EC 2.7.11.24]
- MAPK13 (138425840): p38 MAP kinase [K04441; EC 2.7.11.24]
- MAPK11 (138436199): p38 MAP kinase [K04441; EC 2.7.11.24]
- MAPK12 (138436200): p38 MAP kinase [K04441; EC 2.7.11.24]
- DDIT3 (138437490): DNA damage-inducible transcript 3 [K04452]
- PSEN1 (138443873): presenilin 1 [K04505; EC 3.4.23.-]
- CAMK2G (138430163): calcium/calmodulin-dependent protein kinase (CaM kinase) II [K04515; EC 2.7.11.17]
- CAMK2B (138438885): calcium/calmodulin-dependent protein kinase (CaM kinase) II [K04515; EC 2.7.11.17]
- CAMK2D (138442297): calcium/calmodulin-dependent protein kinase (CaM kinase) II [K04515; EC 2.7.11.17]
- IL1B (138435556): interleukin 1 beta [K04519]
- PSEN2 (138416022): presenilin 2 [K04522; EC 3.4.23.-]
- SNCA (138442410): alpha-synuclein [K04528]
- HTT (138442773): huntingtin [K04533]
- UBE2L3 (138422875): ubiquitin-conjugating enzyme E2 L3 [K04552; EC 2.3.2.23]
- UBE2J2 (138416582): ubiquitin-conjugating enzyme E2 J2 [K04554; EC 2.3.2.23]
- SEPTIN5 (138422938): septin 5 [K04557]
- SNCAIP (138441151): synphilin-1 [K04558]
- STX1A (138429576): syntaxin 1A [K04560]
- SOD1 (138418312): superoxide dismutase, Cu-Zn family [K04565; EC 1.15.1.1]
- CCS (138427089): copper chaperone for superoxide dismutase [K04569]
- BCL2L1 (138417627): Bcl-2-like 1 (apoptosis regulator Bcl-X) [K04570]
- NEFM (138432587): neurofilament medium polypeptide (neurofilament 3) [K04573]
- NEFH (138422384): neurofilament heavy polypeptide [K04574]
- ALS2 (138434112): amyotrophic lateral sclerosis 2 protein [K04575]
- GRM5 (138426356): metabotropic glutamate receptor 5 [K04604]
- GNAQ (138433510): guanine nucleotide-binding protein G(q) subunit alpha [K04634]
- BID (138437904): BH3 interacting domain death agonist [K04726]
- RELA (138427043): transcription factor p65 [K04735]
- 138423781: nicotinic acetylcholine receptor alpha-7 [K04809]
- CACNA1B (138435249): voltage-dependent calcium channel N type alpha-1B [K04849]
- CACNA1C (138437899): voltage-dependent calcium channel L type alpha-1C [K04850]
- CACNA1D (138424507): voltage-dependent calcium channel L type alpha-1D [K04851]
- CACNA1S (138416233): voltage-dependent calcium channel L type alpha-1S [K04857]
- ITPR1 (138424611): inositol 1,4,5-triphosphate receptor type 1 [K04958]
- ITPR2 (138437716): inositol 1,4,5-triphosphate receptor type 2 [K04959]
- RYR1 (138418835): ryanodine receptor 1 [K04961]
- RYR2 (138430002): ryanodine receptor 2 [K04962]
- RYR3 (138443477): ryanodine receptor 3 [K04963]
- SLC6A3 (138421563): solute carrier family 6 (neurotransmitter transporter, dopamine) member 3 [K05036]
- TNFRSF1B (138416043): tumor necrosis factor receptor superfamily member 1B [K05141]
- GRIA2 (138422547): glutamate receptor 2 [K05198]
- GRIA3 (138930473): glutamate receptor 3 [K05199]
- GRIA4 (138421063): glutamate receptor 4 [K05200]
- GRIN2A (138428704): glutamate receptor ionotropic, NMDA 2A [K05209]
- GRIN2C (138415400): glutamate receptor ionotropic, NMDA 2C [K05211]
- GRIN2D (138419019): glutamate receptor ionotropic, NMDA 2D [K05212]
- IL6 (138439207): interleukin 6 [K05405]
- TBK1 (138437440): TANK-binding kinase 1 [K05410; EC 2.7.11.10]
- CSF1 (138432269): macrophage colony-stimulating factor 1 [K05453]
- PRNP (138417549): prion protein [K05634]
- PINK1 (138434419): PTEN induced putative kinase 1 [K05688; EC 2.7.11.1]
- ATP2A3 (138414916): P-type Ca2+ transporter type 2A [K05853; EC 7.2.2.10]
- ATP2A2 (138422641): P-type Ca2+ transporter type 2A [K05853; EC 7.2.2.10]
- ATP2A1 (138428919): P-type Ca2+ transporter type 2A [K05853; EC 7.2.2.10]
- PLCB1 (138416905): phosphatidylinositol phospholipase C, beta [K05858; EC 3.1.4.11]
- PLCB4 (138416907): phosphatidylinositol phospholipase C, beta [K05858; EC 3.1.4.11]
- PLCB3 (138426985): phosphatidylinositol phospholipase C, beta [K05858; EC 3.1.4.11]
- PLCB2 (138443504): phosphatidylinositol phospholipase C, beta [K05858; EC 3.1.4.11]
- VDAC1 (138441289): voltage-dependent anion channel protein 1 [K05862]
- SLC25A31 (138422418): solute carrier family 25 (mitochondrial adenine nucleotide translocator), member 4/5/6/31 [K05863]
- SLC25A4 (138431080): solute carrier family 25 (mitochondrial adenine nucleotide translocator), member 4/5/6/31 [K05863]
- 138431370: solute carrier family 25 (mitochondrial adenine nucleotide translocator), member 4/5/6/31 [K05863]
- SLC25A5 (138930511): solute carrier family 25 (mitochondrial adenine nucleotide translocator), member 4/5/6/31 [K05863]
- 138930900: solute carrier family 25 (mitochondrial adenine nucleotide translocator), member 4/5/6/31 [K05863]
- PPID (138422350): peptidyl-prolyl isomerase D [K05864; EC 5.2.1.8]
- MFN2 (138416047): mitofusin 2 [K06030; EC 3.6.5.-]
- PPP3R2 (138434517): serine/threonine-protein phosphatase 2B regulatory subunit [K06268]
- PPP3R1 (138436801): serine/threonine-protein phosphatase 2B regulatory subunit [K06268]
- ADRM1 (138417086): 26S proteasome regulatory subunit N13 [K06691]
- MTOR (138416056): serine/threonine-protein kinase mTOR [K07203; EC 2.7.11.1]
- TUBB1 (138417592): tubulin beta [K07375]
- 138418555: tubulin beta [K07375]
- TUBB2B (138425276): tubulin beta [K07375]
- 138425279: tubulin beta [K07375]
- TUBB (138425473): tubulin beta [K07375]
- TUBB6 (138428366): tubulin beta [K07375]
- TUBB4B (138435257): tubulin beta [K07375]
- TUBB4A (138440232): tubulin beta [K07375]
- PRPH (138438204): peripherin [K07607]
- KRAS (138437725): GTPase KRas [K07827]
- NRAS (138446533): GTPase NRas [K07828]
- RAB1A (138436818): Ras-related protein Rab-1A [K07874]
- RAB5A (138436662): Ras-related protein Rab-5A [K07887]
- RAB8A (138440797): Ras-related protein Rab-8A [K07901]
- ULK2 (138414998): serine/threonine-protein kinase ULK2 [K08269; EC 2.7.11.1]
- ATG13 (138420686): autophagy-related protein 13 [K08331]
- PIK3R4 (138428075): phosphoinositide-3-kinase, regulatory subunit 4 [K08333; EC 2.7.11.1]
- BECN2 (138415821): beclin [K08334]
- BECN1 (138447613): beclin [K08334]
- HTRA2 (138435640): HtrA serine peptidase 2 [K08669; EC 3.4.21.108]
- HSD17B10 (138931016): 3-hydroxyacyl-CoA dehydrogenase / 3-hydroxy-2-methylbutyryl-CoA dehydrogenase [K08683; EC 1.1.1.35, 1.1.1.178]
- UBC (138422371): ubiquitin B/C [K08770]
- UBB (138447482): ubiquitin B/C [K08770]
- LRRK2 (138437384): leucine-rich repeat kinase 2 [K08844; EC 2.7.11.1]
- ARAF (138931044): A-Raf proto-oncogene serine/threonine-protein kinase [K08845; EC 2.7.11.1]
- ERN1 (138414397): serine/threonine-protein kinase/endoribonuclease IRE1 [K08852; EC 2.7.11.1, 3.1.26.-]
- EIF2AK3 (138435550): eukaryotic translation initiation factor 2-alpha kinase 3 [K08860; EC 2.7.11.1]
- XBP1 (138422378): X box-binding protein 1 [K09027]
- ATF6 (138417187): cyclic AMP-dependent transcription factor ATF-6 alpha [K09054]
- HSPA5 (138436601): endoplasmic reticulum chaperone BiP [K09490; EC 5.6.1.10]
- KIF5B (138417452): kinesin family member 5 (plus-end-directed kinesin ATPase) [K10396; EC 5.6.1.3]
- KIF5C (138433964): kinesin family member 5 (plus-end-directed kinesin ATPase) [K10396; EC 5.6.1.3]
- KIF5A (138437484): kinesin family member 5 (plus-end-directed kinesin ATPase) [K10396; EC 5.6.1.3]
- KLC3 (138418169): kinesin light chain [K10407]
- KLC1 (138423683): kinesin light chain [K10407]
- KLC4 (138425984): kinesin light chain [K10407]
- KLC2 (138426778): kinesin light chain [K10407]
- DNAH17 (138414485): dynein axonemal heavy chain [K10408]
- DNAH2 (138414953): dynein axonemal heavy chain [K10408]
- 138415814: dynein axonemal heavy chain [K10408]
- DNAH5 (138421705): dynein axonemal heavy chain [K10408]
- DNAH10 (138422567): dynein axonemal heavy chain [K10408]
- DNAH12 (138424172): dynein axonemal heavy chain [K10408]
- DNAH1 (138424342): dynein axonemal heavy chain [K10408]
- DNAH8 (138425857): dynein axonemal heavy chain [K10408]
- DNAH3 (138429128): dynein axonemal heavy chain [K10408]
- DNAH7 (138432846): dynein axonemal heavy chain [K10408]
- DNAH6 (138436844): dynein axonemal heavy chain [K10408]
- DNAH11 (138439198): dynein axonemal heavy chain [K10408]
- DNAH9 (138447526): dynein axonemal heavy chain [K10408]
- DNAL1 (138443885): dynein axonemal light chain 1 [K10411]
- DCTN3 (138432574): dynactin 3 [K10425]
- DCTN4 (138441443): dynactin 4 [K10426]
- DCTN5 (138429161): dynactin 5 [K10427]
- DCTN6 (138430969): dynactin 6 [K10428]
- UBE2G1 (138447385): ubiquitin-conjugating enzyme E2 G1 [K10575; EC 2.3.2.23]
- VAPB (138417604): vesicle-associated membrane protein-associated protein B [K10707]
- SEM1 (138439155): 26 proteasome complex subunit DSS1 [K10881]
- DNAI2 (138415429): dynein axonemal intermediate chain 2 [K11143]
- 138424825: NADH dehydrogenase (ubiquinone) 1 beta subcomplex subunit 11 [K11351]
- NDUFB11 (138930292): NADH dehydrogenase (ubiquinone) 1 beta subcomplex subunit 11 [K11351]
- NDUFA12 (138437264): NADH dehydrogenase (ubiquinone) 1 alpha subcomplex subunit 12 [K11352]
- NDUFA13 (138440079): NADH dehydrogenase (ubiquinone) 1 alpha subcomplex subunit 13 [K11353]
- TOMM40L (138417101): mitochondrial import receptor subunit TOM40 [K11518]
- TOMM40 (138418704): mitochondrial import receptor subunit TOM40 [K11518]
- DLG4 (138447489): discs large protein 4 [K11828]
- ATXN3 (138423508): ataxin-3 [K11863; EC 3.4.22.-]
- PTGS2 (138415729): prostaglandin-endoperoxide synthase 2 [K11987; EC 1.14.99.1]
- 138432653: TRAF family member-associated NF-kappa-B activator [K12650]
- TANK (138432799): TRAF family member-associated NF-kappa-B activator [K12650]
- FUS (138429419): RNA-binding protein FUS [K13098]
- NOS1 (138422122): nitric-oxide synthase, brain [K13240; EC 1.14.13.39]
- NOS2 (138414881): nitric-oxide synthase, inducible [K13241; EC 1.14.13.39]
- VCP (138433498): transitional endoplasmic reticulum ATPase [K13525]
- BAK1 (138425733): Bcl-2 homologous antagonist/killer [K14021]
- VDAC2 (138430187): voltage-dependent anion channel protein 2 [K15040]
- VDAC3 (138430750): voltage-dependent anion channel protein 3 [K15041]
- PDYN (138417587): proenkephalin B (prodynorphin) [K15840]
- ACTR1A (138427506): centractin [K16575]
- ACTR1B (138437145): centractin [K16575]
- ACTR10 (138443760): actin-related protein 10 [K16576]
- RB1CC1 (138445763): RB1-inducible coiled-coil protein 1 [K17589]
- ZFYVE1 (138443864): zinc finger FYVE domain-containing protein 1 [K17603]
- ATG14 (138443748): beclin 1-associated autophagy-related key regulator [K17889]
- ATG2B (138423476): autophagy-related protein 2 [K17906]
- ATG2A (138427010): autophagy-related protein 2 [K17906]
- WIPI1 (138414584): autophagy-related protein 18 [K17908]
- WIPI2 (138429318): autophagy-related protein 18 [K17908]
- PRKCB (138429162): classical protein kinase C beta type [K19662; EC 2.7.11.13]
- PRKCG (138418278): classical protein kinase C gamma type [K19663; EC 2.7.11.13]
- AGER (138425246): receptor for advanced glycosylation end products [K19722]
- ATG101 (138435761): autophagy-related protein 101 [K19730]
- MCU (138430137): calcium uniporter protein, mitochondrial [K20858]
- NRBF2 (138430059): nuclear receptor-binding factor 2 [K21246]
- MFN1 (138435294): mitofusin 1 [K21356; EC 3.6.5.-]
- ULK1 (138422700): serine/threonine-protein kinase ULK1 [K21357; EC 2.7.11.1]
- CYBB (138930193): NADPH oxidase 2 [K21421; EC 1.-.-.-]
- NOX4 (138426354): NADPH oxidase 4 [K21423; EC 1.6.3.-]
- FIG4 (138444756): phosphatidylinositol 3,5-bisphosphate 5-phosphatase [K22913; EC 3.1.3.-]
- TARDBP (138416060): TAR DNA-binding protein 43 [K23600]
- C9orf72 (138432697): guanine nucleotide exchange protein C9orf72 [K23609]
- WDR41 (138443287): WD repeat-containing protein 41 [K23610]
- SMCR8 (138415034): guanine nucleotide exchange protein SMCR8 [K23611]
- ATXN2 (138422658): ataxin-2 [K23625]
- ATXN2L (138428955): ataxin-2 [K23625]
- SPTBN2 (138427094): spectrin beta, non-erythrocytic 2 [K23932]
